Organism: Croceicoccus naphthovorans. Proteins placed by automatic annotation (unreviewed entries).

Other members. Genes: lspA (AB433_01430, A0A0G3XBJ9)

Pathway: lipoprotein biosynthesis (signal peptide cleavage) (protein modification) in Croceicoccus naphthovorans.
